L-asparagine biosynthesis in Streptococcus symci

Class: Amino-acid biosynthesis. Proteins placed by automatic annotation (unreviewed entries).

Sub-pathway: L-asparagine from L-aspartate (ammonia route)
Step 1 of 1: aspartate--ammonia ligase (EC 6.3.1.1). Genes: asnA (FJN11_08985, A0A501P8K1)
  L-aspartate + NH4(+) + ATP = L-asparagine + AMP + diphosphate + H(+) [RHEA:11372]
